# Solute transport > carrier-mediated transport > MFS superfamily > SP family > monosaccharide transporter (AZT)

Organism: Vanilla planifolia
Source: MapMan bin assignment (PLAZA 5.0)

Genes assigned to this bin (4):
HPP92_007279, HPP92_007282, HPP92_007283, HPP92_022549

Identifier: 24.2.2.1.4
Parent bin: Solute transport > carrier-mediated transport > MFS superfamily > SP family
